Organism: Nocardioides luti. Proteins placed by automatic annotation (unreviewed entries).

Sub-pathway: IMP from 5-formamido-1-(5-phospho-D-ribosyl)imidazole-4-carboxamide
Step 1 of 1: IMP cyclohydrolase (EC 3.5.4.10); phosphoribosylaminoimidazolecarboxamide formyltransferase (EC 2.1.2.3). Genes: purH (H5V45_16180, A0A7X0RIF7)
  IMP + H2O = 5-formamido-1-(5-phospho-D-ribosyl)imidazole-4-carboxamide [RHEA:18445]
  (6R)-10-formyltetrahydrofolate + 5-amino-1-(5-phospho-beta-D-ribosyl)imidazole-4-carboxamide = 5-formamido-1-(5-phospho-D-ribosyl)imidazole-4-carboxamide + (6S)-5,6,7,8-tetrahydrofolate [RHEA:22192]

Sub-pathway: N(1)-(5-phospho-D-ribosyl)glycinamide from 5-phospho-alpha-D-ribose 1-diphosphate
Step 1 of 2: amidophosphoribosyltransferase (EC 2.4.2.14). Genes: purF (H5V45_13920, A0A7X0RHV9)
  5-phospho-beta-D-ribosylamine + L-glutamate + diphosphate = 5-phospho-alpha-D-ribose 1-diphosphate + L-glutamine + H2O [RHEA:14905]
Step 2 of 2: phosphoribosylamine--glycine ligase (EC 6.3.4.13). Genes: purD (H5V45_13740, A0A7X0RJU3)
  5-phospho-beta-D-ribosylamine + glycine + ATP = N(1)-(5-phospho-beta-D-ribosyl)glycinamide + ADP + phosphate + H(+) [RHEA:17453]

Sub-pathway: N(2)-formyl-N(1)-(5-phospho-D-ribosyl)glycinamide from N(1)-(5-phospho-D-ribosyl)glycinamide (10-formyl THF route)
Step 1 of 1: phosphoribosylglycinamide formyltransferase 1 (EC 2.1.2.2). Genes: purN (H5V45_16175, A0A7X0RIE4)
  N(1)-(5-phospho-beta-D-ribosyl)glycinamide + (6R)-10-formyltetrahydrofolate = N(2)-formyl-N(1)-(5-phospho-beta-D-ribosyl)glycinamide + (6S)-5,6,7,8-tetrahydrofolate + H(+) [RHEA:15053]

Sub-pathway: 5-amino-1-(5-phospho-D-ribosyl)imidazole from N(2)-formyl-N(1)-(5-phospho-D-ribosyl)glycinamide
Step 1 of 2: phosphoribosylformylglycinamidine synthase (EC 6.3.5.3). Genes: purS (H5V45_13815, A0A7X0RJV7), purL (H5V45_13850, A0A7X0VB92)
  N(2)-formyl-N(1)-(5-phospho-beta-D-ribosyl)glycinamide + L-glutamine + ATP + H2O = 2-formamido-N(1)-(5-O-phospho-beta-D-ribosyl)acetamidine + L-glutamate + ADP + phosphate + H(+) [RHEA:17129]
Step 1 of 2: phosphoribosylformylglycinamidine synthase (EC 6.3.5.3); glutaminase (EC 3.5.1.2). Genes: purQ (H5V45_13820, A0A7X0RJG7)
  N(2)-formyl-N(1)-(5-phospho-beta-D-ribosyl)glycinamide + L-glutamine + ATP + H2O = 2-formamido-N(1)-(5-O-phospho-beta-D-ribosyl)acetamidine + L-glutamate + ADP + phosphate + H(+) [RHEA:17129]
  L-glutamine + H2O = L-glutamate + NH4(+) [RHEA:15889]
Step 2 of 2: phosphoribosylformylglycinamidine cyclo-ligase (EC 6.3.3.1). Genes: purM (H5V45_13925, A0A7X0VB98)
  2-formamido-N(1)-(5-O-phospho-beta-D-ribosyl)acetamidine + ATP = 5-amino-1-(5-phospho-beta-D-ribosyl)imidazole + ADP + phosphate + H(+) [RHEA:23032]

Sub-pathway: 5-amino-1-(5-phospho-D-ribosyl)imidazole-4-carboxylate from 5-amino-1-(5-phospho-D-ribosyl)imidazole (N5-CAIR route)
Step 1 of 2: 5-(carboxyamino)imidazole ribonucleotide synthase (EC 6.3.4.18). Genes: purK (H5V45_16700, A0A7X0RIW6)
  5-amino-1-(5-phospho-beta-D-ribosyl)imidazole + hydrogencarbonate + ATP = 5-carboxyamino-1-(5-phospho-D-ribosyl)imidazole + ADP + phosphate + 2 H(+) [RHEA:19317]
Step 2 of 2: 5-(carboxyamino)imidazole ribonucleotide mutase (EC 5.4.99.18). Genes: purE (H5V45_16705, A0A7X0RII2)
  5-carboxyamino-1-(5-phospho-D-ribosyl)imidazole + H(+) = 5-amino-1-(5-phospho-D-ribosyl)imidazole-4-carboxylate [RHEA:13193]

Sub-pathway: 5-amino-1-(5-phospho-D-ribosyl)imidazole-4-carboxamide from 5-amino-1-(5-phospho-D-ribosyl)imidazole-4-carboxylate
Step 1 of 2: phosphoribosylaminoimidazolesuccinocarboxamide synthase (EC 6.3.2.6). Genes: purC (H5V45_13785, A0A7X0VCN1)
  5-amino-1-(5-phospho-D-ribosyl)imidazole-4-carboxylate + L-aspartate + ATP = (2S)-2-[5-amino-1-(5-phospho-beta-D-ribosyl)imidazole-4-carboxamido]succinate + ADP + phosphate + 2 H(+) [RHEA:22628]
Step 2 of 2: adenylosuccinate lyase (EC 4.3.2.2). Genes: H5V45_13745 (A0A7X0RJF6)
  N(6)-(1,2-dicarboxyethyl)-AMP = fumarate + AMP [RHEA:16853]
  (2S)-2-[5-amino-1-(5-phospho-beta-D-ribosyl)imidazole-4-carboxamido]succinate = 5-amino-1-(5-phospho-beta-D-ribosyl)imidazole-4-carboxamide + fumarate [RHEA:23920]

Pathway: IMP biosynthesis via de novo pathway (purine metabolism) in Nocardioides luti.
